Organism: Kineococcus xinjiangensis. Proteins placed by automatic annotation (unreviewed entries).

Sub-pathway: UDP-alpha-D-glucuronate from UDP-alpha-D-glucose
Step 1 of 1: UDP-glucose 6-dehydrogenase (EC 1.1.1.22). Genes: CLV92_11813 (A0A2S6ICM4), CLV92_103253 (A0A2S6IU24)
  UDP-alpha-D-glucose + 2 NAD(+) + H2O = UDP-alpha-D-glucuronate + 2 NADH + 3 H(+) [RHEA:23596]

Pathway: UDP-alpha-D-glucuronate biosynthesis (nucleotide-sugar biosynthesis) in Kineococcus xinjiangensis.
